Pathway: C5-Branched dibasic acid metabolism - Arachis duranensis
KEGG pathway adu00660
Organism: Arachis duranensis (Eukaryotes > Plants > Eudicots > Pea family)
The steps and any description are KEGG's general ones. This genome's genes are matched to them by orthology.
Only part of this genome's gene assignments is listed here.
Class: Metabolism > Carbohydrate metabolism

Isoleucine biosynthesis, pyruvate => 2-oxobutanoate (module M00535, partly present):
1. Pyruvate => (R)-2-Methylmalate. Reaction R07399.
2. (R)-2-Methylmalate <=> 2-Methylmaleate. (R)-2-Methylmalate <=> 2-Methylmaleate + H2O (R03896, EC 4.2.1.35). Catalysed by 3-isopropylmalate/(R)-2-methylmalate dehydratase large subunit: 107463555, 107466586; 3-isopropylmalate/(R)-2-methylmalate dehydratase small subunit: 107463797.
3. 2-Methylmaleate <=> D-erythro-3-Methylmalate. 2-Methylmaleate + H2O <=> D-erythro-3-Methylmalate (R03898, EC 4.2.1.35). Catalysed by 3-isopropylmalate/(R)-2-methylmalate dehydratase large subunit: 107463555, 107466586; 3-isopropylmalate/(R)-2-methylmalate dehydratase small subunit: 107463797.
4. D-erythro-3-Methylmalate <=> 2-Oxobutanoate. 2-Oxobutanoate + CO2 + NADH + H+ <=> D-erythro-3-Methylmalate + NAD+ (R00994, EC 1.1.1.85). Catalysed by 3-isopropylmalate dehydrogenase: 107459836.

Further reactions:
Pyruvate => (S)-2-Acetolactate. (S)-2-Acetolactate + CO2 <=> 2 Pyruvate (R00226, EC 2.2.1.6). Catalysed by acetolactate synthase I/II/III large subunit: 107463554, 107468663; acetolactate synthase I/III small subunit: 107481871.
